DNA replication in Pisciglobus halotolerans

Class: Genetic information processing. Proteins placed by automatic annotation (unreviewed entries).

Member: ribonucleoside-diphosphate reductase (EC 1.17.4.1). Genes: SAMN04489868_10914 (A0A1I3BS81), SAMN04489868_10915 (A0A1I3BST6)
  a 2'-deoxyribonucleoside 5'-diphosphate + [thioredoxin]-disulfide + H2O = a ribonucleoside 5'-diphosphate + [thioredoxin]-dithiol [RHEA:23252]
